One subsystem of AGORA2 Natranaerovirga pectinivora DSM 24629, a genome-scale metabolic model of Natranaerovirga pectinivora DSM 24629, version 2.01: 14 reactions and 8 genes.
Reactions are grouped by the subsystem they have in other AGORA2 strains.

- Glyceraldehyde 3-phosphate + H+ + Pyruvate => CO2 + 1-deoxy-D-xylulose 5-phosphate in the cytoplasm. 1-deoxy-D-xylulose 5-phosphate synthase (EC 4.1.3.37), encoded by Natranaerovirga_pectinivora_DSM_24629__.RAST.CDS.221. MetaNetX MNXR55306.
- 1-deoxy-D-xylulose 5-phosphate + H+ + NADPH <=> 2-C-methyl-D-erythritol 4-phosphate + NADP+ in the cytoplasm. 1-deoxy-D-xylulose reductoisomerase, reversible (EC 1.1.1.267), encoded by Natranaerovirga_pectinivora_DSM_24629__.RAST.CDS.1652. MetaNetX MNXR1818.
- 2-C-methyl-D-erythritol 4-phosphate + CTP + H+ => 4-(cytidine 5-diphospho)-2-C-methyl-D-erythritol + Diphosphate in the cytoplasm. 2-C-methyl-D-erythritol 4-phosphate cytidylyltransferase (EC 2.7.7.60), encoded by Natranaerovirga_pectinivora_DSM_24629__.RAST.CDS.2252. MetaNetX MNXR69431.
- 4-(cytidine 5-diphospho)-2-C-methyl-D-erythritol + ATP => 2-phospho-4-(cytidine 5-diphospho)-2-C-methyl-D-erythritol + ADP + H+ in the cytoplasm. 4-(cytidine 5-diphospho)-2-C-methyl-D-erythritol kinase (EC 2.7.1.148), encoded by Natranaerovirga_pectinivora_DSM_24629__.RAST.CDS.2090. MetaNetX MNXR1102.
- 2-phospho-4-(cytidine 5-diphospho)-2-C-methyl-D-erythritol => 2-C-methyl-D-erythritol 2,4-cyclodiphosphate + CMP in the cytoplasm. 2-C-methyl-D-erythritol 2,4-cyclodiphosphate synthase (EC 4.6.1.12), encoded by Natranaerovirga_pectinivora_DSM_24629__.RAST.CDS.1440. MetaNetX MNXR3474.
- 2-C-methyl-D-erythritol 2,4-cyclodiphosphate + NADH => 1-hydroxy-2-methyl-2-(E)-butenyl 4-diphosphate + H2O + NAD+ in the cytoplasm. 2C-methyl-D-erythritol 2,4 cyclodiphosphate dehydratase (EC 1.17.7.1), encoded by Natranaerovirga_pectinivora_DSM_24629__.RAST.CDS.1650. MetaNetX MNXR55700.
- 1-hydroxy-2-methyl-2-(E)-butenyl 4-diphosphate + H+ + NADH => Dimethylallyl diphosphate + H2O + NAD+ in the cytoplasm. 1-hydroxy-2-methyl-2-(E)-butenyl 4-diphosphate reductase (dmpp) (EC 1.17.1.2), encoded by Natranaerovirga_pectinivora_DSM_24629__.RAST.CDS.1589. MetaNetX MNXR68731.
- 1-hydroxy-2-methyl-2-(E)-butenyl 4-diphosphate + H+ + NADPH <=> Dimethylallyl diphosphate + H2O + NADP+ in the cytoplasm. 4-hydroxy-3-methylbut-2-enyl diphosphate reductase (NADP), reversible (EC 1.17.1.2), encoded by Natranaerovirga_pectinivora_DSM_24629__.RAST.CDS.1589. MetaNetX MNXR71767.
- 1-hydroxy-2-methyl-2-(E)-butenyl 4-diphosphate + H+ + NADH => H2O + Isopentenyl diphosphate + NAD+ in the cytoplasm. 1-hydroxy-2-methyl-2-(E)-butenyl 4-diphosphate reductase (ipdp) (EC 1.17.1.2), encoded by Natranaerovirga_pectinivora_DSM_24629__.RAST.CDS.1589. MetaNetX MNXR55660.
- 2-trans,6-trans,10-trans-geranylgeranyl diphosphate(3-) + Isopentenyl diphosphate => all-trans-Pentaprenyl diphosphate + Diphosphate in the cytoplasm. geranylgeranyltranstransferase (EC 2.5.1.81), encoded by Natranaerovirga_pectinivora_DSM_24629__.RAST.CDS.2809. MetaNetX MNXR71442.
- Isopentenyl diphosphate + all-trans-Pentaprenyl diphosphate => all-trans-Hexaprenyl diphosphate + Diphosphate in the cytoplasm. trans-pentaprenyltranstransferase (EC 2.5.1.90), encoded by Natranaerovirga_pectinivora_DSM_24629__.RAST.CDS.2809. MetaNetX MNXR74519.
- all-trans-Hexaprenyl diphosphate + Isopentenyl diphosphate => all-trans-Heptaprenyl diphosphate + Diphosphate in the cytoplasm. trans-hexaprenyltranstransferase (EC 2.5.1.30), encoded by Natranaerovirga_pectinivora_DSM_24629__.RAST.CDS.2809 and unknown gene. MetaNetX MNXR69238.
- all-trans-Heptaprenyl diphosphate + Isopentenyl diphosphate => all-trans-Octaprenyl diphosphate + Diphosphate in the cytoplasm. all-trans-Heptaprenyltransferase (EC 2.5.1.90), no gene assigned. MetaNetX MNXR74518.
- 1-hydroxy-2-methyl-2-(E)-butenyl 4-diphosphate + H+ + NADPH => H2O + Isopentenyl diphosphate + NADP+ in the cytoplasm. isopentenyl-diphosphateNAD(P)+ oxidoreductase (EC 1.17.1.2), encoded by Natranaerovirga_pectinivora_DSM_24629__.RAST.CDS.1589. MetaNetX MNXR57060.

Genes: Natranaerovirga_pectinivora_DSM_24629__.RAST.CDS.2090, Natranaerovirga_pectinivora_DSM_24629__.RAST.CDS.1589, Natranaerovirga_pectinivora_DSM_24629__.RAST.CDS.1652, Natranaerovirga_pectinivora_DSM_24629__.RAST.CDS.221, Natranaerovirga_pectinivora_DSM_24629__.RAST.CDS.2809, Natranaerovirga_pectinivora_DSM_24629__.RAST.CDS.1650, Natranaerovirga_pectinivora_DSM_24629__.RAST.CDS.1440, Natranaerovirga_pectinivora_DSM_24629__.RAST.CDS.2252

Subsystem: Terpenoid backbone biosynthesis